Organism: Chenopodium quinoa
Source: MapMan bin assignment (MapMan store resource 546)

Genes assigned to this bin (2):
- aur62039254-ra
- aur62016236-ra

MapMan bin: Carbohydrate metabolism > galactose metabolism > D-galactokinase
Identifier: 3.7.1
Parent bin: Carbohydrate metabolism > galactose metabolism
